Nicotine addiction - Bos indicus (zebu cattle)
KEGG pathway biu05033
Organism: Bos indicus (zebu cattle) (Eukaryotes > Animals > Mammals > Artiodactyla)
The steps and any description are KEGG's general ones. This genome's genes are matched to them by orthology.
Class: Human Diseases > Substance dependence

Interactions and regulation (reference wiring, genes placed by orthology)
- Acetylcholine activates CHRNA6.
- Nicotine binds CHRNA6.
- 4-Aminobutanoate activates GABRA3 group (GABRA3, GABRA2, GABRA4, GABRA6, GABRA1, GABRA5, GABRB1, GABRB2, GABRB3, GABRG1, GABRG2, GABRG3, GABRD, GABRE, GABRQ, GABRP, GABRR3, GABRR1, GABRR2, 109561115 [GABRA]).
- Acetylcholine activates CHRNA4/CHRNB2.
- Nicotine binds CHRNA4/CHRNB2.
- Acetylcholine activates CHRNA7.
- Nicotine activates CHRNA7.
- L-Glutamate activates GRIN2A group (GRIN2A, GRIN2B, GRIN2C, GRIN2D, GRIN3A, GRIN3B) and GRIA1 group (GRIA1, GRIA2, GRIA3, GRIA4).

Genes
- CACNA1A (109560900): LOW QUALITY PROTEIN: voltage-dependent P/Q-type calcium channel subunit alpha-1A [K04344]
- CHRNA4 (109567794): neuronal acetylcholine receptor subunit alpha-4 [K04806]
- CHRNA6 (109553360): neuronal acetylcholine receptor subunit alpha-6 isoform X1 [K04808]
- CHRNA7 (109575699): neuronal acetylcholine receptor subunit alpha-7 [K04809]
- CHRNB2 (109554098): neuronal acetylcholine receptor subunit beta-2 [K04813]
- GABRA3 (109555492): gamma-aminobutyric acid receptor subunit alpha-3 [K05175]
- GABRA2 (109560437): gamma-aminobutyric acid receptor subunit alpha-2 isoform X1 [K05175]
- GABRA4 (109560440): gamma-aminobutyric acid receptor subunit alpha-4 isoform X1 [K05175]
- 109561115: gamma-aminobutyric acid receptor subunit alpha-1-like [K05175]
- GABRA6 (109561310): gamma-aminobutyric acid receptor subunit alpha-6 [K05175]
- GABRA1 (109562274): gamma-aminobutyric acid receptor subunit alpha-1 [K05175]
- GABRA5 (109575269): gamma-aminobutyric acid receptor subunit alpha-5 [K05175]
- GABRB1 (109560027): gamma-aminobutyric acid receptor subunit beta-1-like [K05181]
- GABRB2 (109562272): gamma-aminobutyric acid receptor subunit beta-2 [K05181]
- GABRB3 (109575755): gamma-aminobutyric acid receptor subunit beta-3 [K05181]
- GABRD (109570239): gamma-aminobutyric acid receptor subunit delta [K05184]
- GABRE (109555489): gamma-aminobutyric acid receptor subunit epsilon [K05185]
- GABRG1 (109560148): gamma-aminobutyric acid receptor subunit gamma-1 [K05186]
- GABRG2 (109561311): gamma-aminobutyric acid receptor subunit gamma-2 isoform X1 [K05186]
- GABRG3 (109575123): LOW QUALITY PROTEIN: gamma-aminobutyric acid receptor subunit gamma-3-like [K05186]
- GABRP (109574749): gamma-aminobutyric acid receptor subunit pi [K05189]
- GABRR3 (109563908): gamma-aminobutyric acid receptor subunit rho-3 [K05190]
- GABRR1 (109563914): gamma-aminobutyric acid receptor subunit rho-1 [K05190]
- GABRR2 (109563915): gamma-aminobutyric acid receptor subunit rho-2 [K05190]
- GABRQ (109555022): gamma-aminobutyric acid receptor subunit theta [K05192]
- GRIA1 (109562229): LOW QUALITY PROTEIN: glutamate receptor 1 [K05197]
- GRIA2 (109571560): glutamate receptor 2 isoform X1 [K05198]
- GRIA3 (109555352): glutamate receptor 3 isoform X1 [K05199]
- GRIA4 (109568760): glutamate receptor 4 [K05200]
- GRIN2A (109578088): glutamate receptor ionotropic, NMDA 2A [K05209]
- GRIN2B (109559635): glutamate receptor ionotropic, NMDA 2B [K05210]
- GRIN2C (109573357): glutamate receptor ionotropic, NMDA 2C [K05211]
- GRIN2D (109571774): glutamate receptor ionotropic, NMDA 2D [K05212]
- GRIN3A (109563305): LOW QUALITY PROTEIN: glutamate receptor ionotropic, NMDA 3A [K05213]
- GRIN3B (109561061): glutamate receptor ionotropic, NMDA 3B [K05214]
- SLC17A6 (109554210): vesicular glutamate transporter 2 [K12302]
- SLC17A8 (109559427): vesicular glutamate transporter 3 [K12302]
- SLC17A7 (109572101): vesicular glutamate transporter 1 [K12302]
